# LPERR03G35710 targets (part 3 of 4)

Organism: Leersia perrieri
Source: PlantRegMap
Method: promoter scan with the factor's binding motif, no further support

Genes with the motif in their promoter, continued:
LPERR06G19010, LPERR06G02710, LPERR02G25440, LPERR06G03360, LPERR02G25380, LPERR11G04690, LPERR06G14390, LPERR04G12340, LPERR04G20480, LPERR09G09390, LPERR04G11450, LPERR09G10750, LPERR02G27650, LPERR02G02900, LPERR07G04670, LPERR01G26690, LPERR10G03380, LPERR09G06200, LPERR01G19670, LPERR12G14290, LPERR04G22480, LPERR10G07130, LPERR01G10310, LPERR06G07390, LPERR07G08980,
LPERR09G05750, LPERR03G21910, LPERR10G10430, LPERR12G08270, LPERR02G29490, LPERR01G28810, LPERR01G36970, LPERR06G04000, LPERR08G08590, LPERR04G17450, LPERR07G20830, LPERR09G13050, LPERR03G08830, LPERR03G06170, LPERR10G07420, LPERR03G24790, LPERR05G12330, LPERR01G11400, LPERR06G08970, LPERR09G02370, LPERR01G05340, LPERR04G21010, LPERR10G07060, LPERR06G08940, LPERR06G12050,
LPERR12G03760, LPERR03G30760, LPERR12G08760, LPERR01G12500, LPERR05G09780, LPERR05G18180, LPERR10G04280, LPERR06G01500, LPERR04G07100, LPERR08G20030, LPERR03G18180, LPERR01G19250, LPERR05G21820, LPERR01G14440, LPERR07G21230, LPERR04G14950, LPERR03G13020, LPERR12G14810, LPERR03G33120, LPERR03G33930, LPERR03G23980, LPERR02G20710, LPERR12G08980, LPERR08G16590, LPERR08G11730,
LPERR08G00360, LPERR03G01210, LPERR09G07170, LPERR05G08810, LPERR03G31780, LPERR03G10640, LPERR01G10840, LPERR11G12070, LPERR11G10080, LPERR10G15410, LPERR07G00030, LPERR03G31050, LPERR12G13200, LPERR08G18160, LPERR04G22720, LPERR12G15450, LPERR09G15210, LPERR03G33510, LPERR10G01280, LPERR02G31060, LPERR01G29720, LPERR07G03700, EPlLPEG00000001643, LPERR03G27950, LPERR02G27590,
LPERR02G13830, LPERR06G15620, LPERR01G17080, LPERR01G25000, LPERR01G02200, LPERR01G21350, LPERR02G19500, LPERR01G06220, LPERR01G39020, LPERR05G13700, LPERR02G00530, LPERR03G13530, LPERR07G06010, LPERR02G16020, LPERR08G17450, LPERR08G13290, LPERR01G19400, LPERR03G07310, LPERR11G19760, LPERR01G23600, LPERR05G21210, LPERR10G09180, EPlLPEG00000001504, LPERR05G05540, LPERR12G15860,
LPERR04G13730, LPERR06G00070, LPERR12G00620, LPERR07G13830, LPERR11G01700, MLO, LPERR01G15280, LPERR06G19210, LPERR04G19630, LPERR10G02700, LPERR02G16610, LPERR11G13250, LPERR11G06450, LPERR07G11250, LPERR07G24180, LPERR11G16190, LPERR08G06490, LPERR03G31660, LPERR10G01740, LPERR03G21530, LPERR05G12860, LPERR02G25590, LPERR05G22010, LPERR08G05410, LPERR06G20790,
LPERR06G11860, LPERR01G22360, LPERR01G17890, EPlLPEG00000000974, LPERR01G03890, LPERR09G11630, LPERR03G21950, LPERR07G23340, LPERR01G06440, LPERR03G08810, LPERR12G09990, LPERR06G22680, LPERR08G05220, LPERR09G08160, LPERR10G06700, LPERR11G16600, LPERR05G13660, LPERR10G14870, LPERR12G13920, LPERR03G25680, LPERR10G08590, LPERR12G08300, LPERR11G10510, LPERR09G11870, LPERR05G08960,
LPERR05G21860, LPERR11G09010, LPERR01G16640, LPERR11G14780, LPERR02G08030, LPERR03G07150, LPERR01G16670, LPERR01G15400, LPERR01G05890, LPERR07G08210, LPERR04G09050, LPERR01G21040, LPERR01G02600, LPERR12G14270, LPERR10G01390, LPERR08G06050, LPERR02G08250, LPERR08G10780, LPERR02G13190, LPERR01G08880, LPERR08G07680, LPERR12G14570, LPERR11G17850, LPERR09G16340, LPERR03G06060,
LPERR06G17920, LPERR11G06780, LPERR05G15130, LPERR06G00100, LPERR11G04050, LPERR02G28220, LPERR01G10360, LPERR04G01010, LPERR12G10400, LPERR07G00720, LPERR09G08000, LPERR08G00240, LPERR12G07580, LPERR02G15770, LPERR03G18080, LPERR06G01560, LPERR04G20670, LPERR06G08630, LPERR10G14450, LPERR06G06430, LPERR08G00250, LPERR09G02890, LPERR03G32090, LPERR01G39520, LPERR01G29380,
LPERR05G11540, LPERR05G09420, LPERR03G17650, LPERR08G18610, LPERR01G25170, LPERR02G08770, LPERR10G10610, LPERR08G13810, LPERR02G04690, LPERR02G06620, EPlLPEG00000001539, LPERR06G15700, LPERR09G15840, LPERR08G07440, LPERR01G09560, LPERR03G06880, LPERR11G02810, LPERR12G17140, LPERR11G09100, LPERR07G05980, LPERR06G06100, LPERR11G09050, LPERR06G08270, LPERR12G11090, LPERR10G07090,
LPERR05G04760, LPERR01G34920, LPERR06G20680, LPERR12G05800, LPERR05G16590, LPERR01G22920, LPERR03G34260, LPERR01G35790, LPERR06G07810, LPERR12G09970, LPERR09G03590, LPERR09G16460, LPERR01G10560, LPERR12G06990, LPERR11G12980, LPERR05G23310, LPERR05G16560, LPERR04G20940, LPERR01G16540, LPERR04G10610, LPERR01G38660, LPERR03G23200, LPERR11G02880, LPERR05G09860, LPERR07G21570,
LPERR05G05450, LPERR02G03150, LPERR05G18590, LPERR03G05450, LPERR01G18620, LPERR02G24150, LPERR11G05600, LPERR08G18800, LPERR07G12600, LPERR12G02210, LPERR04G10550, LPERR03G26040, LPERR02G12960, LPERR03G17590, LPERR03G11980, LPERR08G02940, LPERR06G10290, LPERR07G19190, LPERR07G04530, LPERR03G01870, LPERR01G39190, LPERR07G04180, LPERR09G14130, LPERR03G17480, LPERR05G16150,
LPERR12G10940, LPERR11G00460, LPERR02G19850, LPERR05G16240, LPERR08G18010, LPERR10G01660, LPERR05G16370, LPERR07G12220, LPERR11G02510, LPERR03G11770, LPERR02G31490, LPERR02G19480, LPERR03G06740, LPERR03G16510, LPERR10G08010, LPERR09G09740, LPERR06G23260, LPERR07G06330, LPERR11G14270, LPERR11G04030, LPERR11G10660, LPERR03G15420, LPERR06G06720, LPERR02G14340, LPERR02G12600,
LPERR06G05710, LPERR05G05720, LPERR04G25420, LPERR02G16920, LPERR07G20280, LPERR01G15910, LPERR05G02750, LPERR04G05580, LPERR12G14900, LPERR10G05590, LPERR01G04890, LPERR02G04370, LPERR08G16540, EPlLPEG00000000291, LPERR06G06040, LPERR09G16270, LPERR10G07330, LPERR12G10010, LPERR12G03960, LPERR04G10260, LPERR12G06710, PSD2, LPERR06G22510, LPERR05G04850, LPERR01G24300,
LPERR10G06510, LPERR03G28770, LPERR01G07990, LPERR06G17580, LPERR08G19070, LPERR11G10680, LPERR11G08140, LPERR09G01470, LPERR12G02370, LPERR11G18470, LPERR09G11640, LPERR05G19660, LPERR10G06680, LPERR03G17420, LPERR06G16910, LPERR06G04550, LPERR12G12460, LPERR02G19240, LPERR09G08300, LPERR02G06280, LPERR01G30440, LPERR07G10420, LPERR12G11290, LPERR09G11580, EPlLPEG00000001322,
LPERR12G10790, LPERR12G01770, EPlLPEG00000001000, LPERR08G07620, LPERR02G15530, LPERR08G16070, LPERR07G14080, LPERR12G13250, LPERR09G11370, LPERR05G06020, LPERR03G14750, LPERR01G38050, LPERR01G20510, LPERR03G25260, LPERR05G04810, LPERR10G14960, LPERR02G02530, LPERR04G11090, LPERR04G13640, LPERR06G14880, LPERR06G21450, LPERR01G01470, LPERR11G02330, LPERR01G00460, LPERR01G32600,
LPERR02G13340, LPERR02G11340, LPERR02G09180, LPERR11G08540, LPERR11G15100, LPERR10G12580, LPERR12G14010, LPERR03G10920, LPERR08G16780, LPERR01G00370, LPERR07G04950, LPERR01G04290, LPERR05G02770, LPERR07G01750, LPERR10G06360, LPERR08G02740, LPERR04G10160, LPERR02G06490, LPERR01G35840, LPERR01G17070, LPERR02G06930, EPlLPEG00000001912, LPERR05G15590, LPERR03G28810, LPERR02G19690,
LPERR02G06180, LPERR03G19230, LPERR03G31940, LPERR02G00700, LPERR01G07870, LPERR11G05010, LPERR05G12510, LPERR06G07130, LPERR08G05970, LPERR09G11000, LPERR06G13910, LPERR08G02830, LPERR05G10470, LPERR07G00630, LPERR03G02260, LPERR03G02300, LPERR12G07090, LPERR06G20160, LPERR07G04830, LPERR07G20940, LPERR10G12100, LPERR04G10070, LPERR12G07500, LPERR07G10980, LPERR04G23650,
LPERR04G01230, LPERR09G13260, LPERR12G15920, LPERR11G17310, LPERR02G11080, LPERR06G03290, LPERR05G01650, LPERR11G17450, LPERR04G06340, LPERR11G08500, LPERR02G28970, LPERR04G26160, LPERR08G11430, LPERR12G12060, LPERR08G14370, LPERR02G00770, LPERR03G06050, LPERR07G10140, LPERR08G12110, LPERR05G05890, LPERR01G22140, LPERR05G17400, LPERR10G08440, LPERR02G10800, LPERR02G28470,
LPERR01G36570, LPERR03G35240, LPERR05G00330, LPERR01G06000, LPERR09G00620, LPERR04G02780, LPERR08G01860, LPERR02G10530, LPERR07G11190, LPERR06G08340, LPERR07G12180, LPERR10G12300, LPERR07G07520, LPERR02G06400, LPERR06G22370, LPERR11G00070, LPERR02G03350, LPERR02G04340, LPERR05G13390, LPERR01G15300, LPERR06G19590, LPERR11G00160, LPERR07G04370, LPERR02G16180, LPERR04G08350,
LPERR04G14690, LPERR02G30500, LPERR01G37330, LPERR11G06270, LPERR11G16780, LPERR12G13870, LPERR07G07960, LPERR07G09660, LPERR11G04540, LPERR06G00270, LPERR06G09480, LPERR04G05090, LPERR02G18210, LPERR11G00440, LPERR06G00460, LPERR02G31580, LPERR11G04150, LPERR05G12630, LPERR05G09130, LPERR04G16450, LPERR10G09350, LPERR08G05420, LPERR06G02650, LPERR09G04890, LPERR07G08090,
LPERR02G08220, LPERR11G00140, LPERR09G16240, LPERR09G08540, LPERR03G12360, LPERR11G15550, LPERR01G12840, LPERR02G16120, LPERR12G07460, LPERR12G14790, LPERR02G30580, LPERR02G16790, LPERR08G09490, LPERR12G07660, LPERR01G07590, LPERR07G16030, LPERR08G09120, LPERR09G11150, LPERR11G10480, LPERR08G19380, LPERR03G03670, LPERR08G13910, LPERR07G01530, LPERR02G03390, LPERR01G02680,
LPERR06G17070, LPERR01G27190, LPERR02G02920, LPERR07G08930, LPERR08G13630, LPERR03G05690, LPERR11G07030, LPERR01G37260, LPERR07G19490, LPERR11G12770, LPERR06G05280, LPERR11G10440, LPERR06G13160, LPERR09G05410, LPERR12G00820, LPERR12G13930, LPERR08G19120, LPERR10G03730, LPERR03G22610, LPERR05G11520, LPERR04G08430, LPERR11G05470, LPERR12G13470, LPERR11G05450, LPERR01G07340,
LPERR11G11670, LPERR07G15830, LPERR06G03670, LPERR12G02200, LPERR05G14130, LPERR01G01650, LPERR12G13110, LPERR06G18290, LPERR03G05620, LPERR11G06030, LPERR01G39840, LPERR06G03170, LPERR03G18890, LPERR04G17590, LPERR02G15560, LPERR01G12290, LPERR01G17340, LPERR11G03980, LPERR01G08000, LPERR05G00860, LPERR03G21120, LPERR02G09870, LPERR07G11560, LPERR01G38280, LPERR09G14600,
LPERR07G09350, LPERR11G03480, LPERR07G18070, LPERR01G39850, LPERR10G02590, LPERR01G18160, LPERR07G13170, LPERR08G12710, LPERR07G18810, LPERR07G13590, LPERR07G04650, LPERR01G12760, LPERR09G08410, LPERR03G26340, LPERR04G07390, LPERR08G08630, LPERR04G07060, LPERR06G13470, LPERR10G03480, LPERR01G33480, LPERR02G09990, LPERR03G00370, LPERR03G14770, LPERR07G14810, LPERR08G16620,
LPERR04G22330, LPERR02G18980, LPERR03G28710, LPERR07G04330, LPERR10G13410, LPERR09G11860, LPERR10G05620, LPERR07G14140, LPERR01G35560, LPERR11G02460, LPERR11G07870, LPERR08G08350, LPERR08G18290, LPERR03G12190, LPERR01G30530, LPERR01G07230, LPERR08G07470, LPERR07G21860, LPERR05G12990, LPERR11G06310, LPERR02G18730, LPERR02G15510, LPERR12G09700, LPERR01G04510, LPERR11G08320,
LPERR03G12140, LPERR02G04220, LPERR02G14280, LPERR08G04740, LPERR11G07920, LPERR02G25290, LPERR07G04380, LPERR11G09310, LPERR09G12820, LPERR05G03810, LPERR12G15290, LPERR09G15660, LPERR03G23970, LPERR05G04520, LPERR01G14980, LPERR05G04060, LPERR11G12180, GATB, LPERR11G11190, LPERR10G04940, LPERR08G15240, LPERR07G18440, LPERR03G02630, LPERR10G01460, LPERR10G10850,
LPERR02G13680, LPERR12G10020, LPERR08G13470, LPERR07G04640, LPERR09G11810, LPERR04G06500, LPERR01G34290, LPERR05G12930, LPERR08G02470, LPERR03G35090, LPERR08G01670, LPERR09G15940, LPERR05G18810, LPERR06G15230, LPERR11G07600, LPERR12G16310, LPERR06G17800, LPERR03G03130, LPERR05G01460, LPERR02G21610, LPERR02G06520, LPERR10G07810, LPERR07G05200, LPERR11G16880, LPERR02G31620,
LPERR01G17420, LPERR08G06930, LPERR12G08940, LPERR05G03670, LPERR08G09460, LPERR01G39490, LPERR01G37720, LPERR07G02160, EPlLPEG00000001598, LPERR08G05080, LPERR08G00440, LPERR12G10150, LPERR09G05430, LPERR10G07710, LPERR11G15180, LPERR02G13620, LPERR08G01700, LPERR06G22710, LPERR02G10270, LPERR04G17050, LPERR02G13550, LPERR01G08620, LPERR03G34050, LPERR11G12170, LPERR08G04970,
LPERR04G25200, LPERR09G04220, LPERR01G26030, LPERR05G01400, LPERR11G17420, LPERR01G04000, LPERR05G08840, EPlLPEG00000000197, LPERR03G33080, LPERR09G05500, LPERR10G04800, LPERR01G27680, LPERR07G22190, LPERR01G04230, LPERR02G28740, LPERR07G12460, LPERR11G06500, LPERR04G09600, LPERR09G12930, LPERR09G06240, LPERR03G27740, LPERR08G17730, LPERR01G30070, LPERR06G15150, LPERR05G00040,
LPERR12G01780, LPERR06G23810, LPERR04G24780, LPERR05G19270, LPERR05G13780, LPERR05G07410, LPERR02G11910, EPlLPEG00000000198, LPERR08G03890, LPERR07G02130, LPERR06G13560, LPERR07G13230, LPERR08G15840, LPERR01G05730, LPERR06G01800, LPERR05G17540, LPERR08G19510, LPERR02G28360, LPERR09G04080, LPERR03G07190, LPERR11G17630, LPERR12G14480, LPERR09G10600, LPERR04G09750, LPERR09G10330,
LPERR04G02590, LPERR01G15010, LPERR04G11180, LPERR01G05000, LPERR07G19960, LPERR08G06100, LPERR04G22420, LPERR11G08210, LPERR03G06470, LPERR03G34990, LPERR10G12250, LPERR06G19430, LPERR03G21660, LPERR12G16140, LPERR04G19900, LPERR11G17820, LPERR11G06850, LPERR12G00480, LPERR02G25090, LPERR11G14110, LPERR08G00540, LPERR01G23020, LPERR01G40190, LPERR12G08710, LPERR02G16040,
LPERR05G10490, LPERR07G12000, LPERR02G22630, LPERR09G02920, LPERR01G33840, LPERR10G05370, LPERR05G18250, LPERR10G13390, LPERR07G23700, LPERR03G11110, LPERR05G21040, LPERR06G05500, LPERR05G01370, LPERR03G03420, LPERR04G22940, LPERR06G00730, LPERR10G02210, LPERR05G09830, LPERR07G18260, LPERR01G08100, LPERR01G15060, LPERR03G17010, LPERR12G12730, LPERR05G08070, LPERR06G18360,
LPERR06G14190, LPERR04G10940, LPERR08G02240, LPERR04G24790, LPERR05G12120, LPERR04G13310, LPERR01G00120, LPERR10G10280, LPERR03G34690, LPERR11G07960, LPERR06G08070, LPERR05G12710, LPERR06G10210, LPERR02G25540, LPERR07G22780, LPERR04G21090, LPERR02G21590, LPERR03G35630, LPERR08G05030, LPERR07G15220, LPERR02G06350, LPERR02G05220, LPERR02G09430, LPERR03G01510, LPERR09G02230,
LPERR06G04170, LPERR02G16130, LPERR02G14970, LPERR08G02760, LPERR08G13830, LPERR06G13640, EPlLPEG00000000256, LPERR08G01710, LPERR05G16330, LPERR03G14020, LPERR07G20420, LPERR08G04250, LPERR01G05860, LPERR09G11800, LPERR06G05390, LPERR06G21260, LPERR04G02110, LPERR02G09410, LPERR02G00590, LPERR03G28910, LPERR03G31740, LPERR03G09470, LPERR02G06940, LPERR07G13060, LPERR07G10260,
LPERR11G02500, LPERR02G03210, LPERR07G03850, LPERR06G01490, LPERR04G20850, LPERR07G20550, LPERR07G17190, LPERR09G01840, LPERR06G04190, LPERR04G24910, LPERR07G10050, LPERR10G11760, LPERR12G16420, LPERR02G26550, LPERR03G05340, LPERR05G01670, LPERR01G17060, LPERR07G20790, LPERR12G02630, LPERR01G15430, LPERR11G05950, LPERR07G19870, LPERR11G16300, LPERR05G12320, LPERR11G02700,
LPERR03G26480, LPERR03G20900, LPERR03G05970, LPERR04G12720, LPERR09G05080, LPERR01G30310, LPERR07G09490, LPERR06G17640, LPERR11G20500, LPERR02G31440, LPERR04G04380, LPERR07G22450, LPERR05G20650, LPERR11G19300, EPlLPEG00000001563, LPERR11G19230, LPERR12G16170, LPERR05G00090, LPERR03G00400, LPERR11G07370, LPERR11G15930, LPERR02G31600, LPERR09G05900, LPERR02G04290, LPERR02G14230,
LPERR08G12510, LPERR01G18430, LPERR10G12760, LPERR12G09220, LPERR11G10430, LPERR01G17350, LPERR11G13020, LPERR07G05180, LPERR05G02480, LPERR05G17740, LPERR01G33050, LPERR03G06950, LPERR05G22760, LPERR08G20350, LPERR12G07920, LPERR07G20210, LPERR10G09190, LPERR04G25730, LPERR06G06320, LPERR03G33460, LPERR05G01940, LPERR06G09860, LPERR05G03470, LPERR08G12410, LPERR03G15000,
LPERR07G08800, LPERR08G15410, EPlLPEG00000001978, LPERR09G07360, LPERR05G18990, LPERR02G25990, LPERR07G23280, LPERR03G00420, LPERR03G19300, LPERR05G07590, LPERR01G06050, LPERR11G07160, LPERR03G33970, LPERR03G13060, LPERR03G32170, LPERR08G04560, LPERR07G04780, LPERR03G15380, LPERR03G34800, LPERR11G07450, LPERR01G14480, LPERR03G33360, LPERR08G01380, LPERR06G05890, LPERR05G16720,
LPERR03G13860, LPERR04G09830, LPERR04G20970, LPERR06G02120, LPERR10G04220, LPERR05G05880, LPERR08G14480, LPERR04G06720, LPERR01G26000, LPERR03G20410, LPERR08G05160, LPERR02G28550, LPERR06G17160, LPERR07G14260, LPERR04G10150, LPERR02G01340, LPERR07G13220, LPERR04G19430, LPERR03G00460, LPERR02G06870, LPERR01G38750, LPERR06G17270, LPERR01G31370, LPERR04G23950, LPERR01G08440,
LPERR10G12990, LPERR11G01710, LPERR07G02890, LPERR08G14890, LPERR02G17410, LPERR07G01710, LPERR01G19560, LPERR06G23210, LPERR06G01320, LPERR12G03800, LPERR10G11600, LPERR04G22810, LPERR09G09610, LPERR04G05560, LPERR03G12950, LPERR03G24010, LPERR05G09500, LPERR02G10020, LPERR07G16870, LPERR07G15540, LPERR01G04130, LPERR04G21750, EPlLPEG00000001431, LPERR03G13790, LPERR01G03690,
LPERR01G35980, LPERR07G12130, LPERR11G19620, LPERR09G13360, LPERR06G19470, LPERR08G09080, LPERR02G02280, LPERR11G15970, LPERR08G01780, LPERR10G00110, LPERR10G01600, LPERR04G18910, LPERR01G03320, LPERR10G11360, LPERR05G07000, LPERR12G03360, LPERR12G00880, LPERR05G09020, LPERR09G09080, LPERR07G23740, LPERR05G19050, LPERR11G15790, LPERR01G05990, LPERR10G08790, LPERR03G29200,
LPERR03G23480, EPlLPEG00000001049, LPERR12G07910, LPERR04G00500, LPERR07G20350, LPERR06G04960, LPERR10G14240, LPERR05G13530, LPERR04G22610, LPERR02G19610, LPERR04G10270, LPERR03G04770, LPERR04G23830, LPERR07G08350, LPERR02G20850, LPERR02G20130, LPERR01G35600, LPERR09G09540, LPERR03G10990, LPERR01G30150, LPERR07G12950, LPERR09G08660, LPERR03G35430, LPERR05G02760, LPERR06G15330,
LPERR02G23690, LPERR11G15360, LPERR12G16400, LPERR08G01360, LPERR02G26030, LPERR01G09800, LPERR08G01980, LPERR07G03100, LPERR06G23620, LPERR01G37150, LPERR07G09640, LPERR02G04470, LPERR07G13010, LPERR10G11270, LPERR05G21480, LPERR01G37120, LPERR05G02200, LPERR12G12150, LPERR01G24780, LPERR12G14650, LPERR07G06530, LPERR11G18940, LPERR12G11030, LPERR06G17340, LPERR06G07530,
LPERR11G19810, LPERR07G22550, LPERR07G04620, LPERR02G28070, LPERR08G09320, LPERR10G08260, LPERR01G02810, LPERR07G22100, LPERR07G22890, LPERR07G09380, LPERR11G05630, LPERR09G05840, LPERR11G06080, LPERR04G08130, LPERR04G09700, LPERR06G07770, LPERR09G10000, LPERR03G00300, LPERR02G14980, EPlLPEG00000000324, LPERR01G07400, LPERR02G19260, LPERR08G08320, LPERR08G06060, LPERR08G00100,
LPERR04G01540, LPERR07G02820, LPERR08G02280, LPERR05G16070, LPERR07G09880, LPERR03G23470, LPERR11G18870, LPERR05G21100, LPERR06G22950, LPERR12G12390, LPERR01G24130, LPERR07G02080, LPERR02G07710, LPERR11G05150, LPERR02G22970, LPERR10G08310, LPERR07G22160, LPERR07G22020, LPERR09G01970, LPERR02G01780, LPERR02G10230, LPERR01G13770, LPERR05G01830, LPERR08G00660, LPERR05G04790,
LPERR06G07980, LPERR08G07650, LPERR09G13370, LPERR07G05160, LPERR03G22790, LPERR04G08300, LPERR10G07350, LPERR12G12770, LPERR03G15250, LPERR08G02480, LPERR07G11490, LPERR01G37390, LPERR05G13460, LPERR12G12020, LPERR03G32940, LPERR12G13010, LPERR07G01130, LPERR11G05240, LPERR12G10800, LPERR12G10670, LPERR05G07950, LPERR03G32180, LPERR06G09550, LPERR01G06010, LPERR08G19460,
LPERR09G11430, LPERR08G11160, LPERR05G01570, LPERR08G15510, LPERR02G00540, LPERR09G14470, LPERR01G01410, LPERR03G14210, LPERR07G18780, LPERR09G15910, LPERR11G12700, LPERR01G37190, LPERR06G00660, LPERR03G21370, LPERR09G10420, LPERR11G03770, LPERR06G14400, LPERR02G21050, LPERR01G06070, LPERR09G13380, LPERR01G30470, LPERR01G36770, LPERR04G09780, LPERR08G07300, LPERR11G13380,
LPERR03G21930, LPERR09G12580, EPlLPEG00000001811, EPlLPEG00000000651, LPERR03G00870, LPERR12G09840, LPERR04G04650, LPERR03G35470, LPERR06G05430, LPERR01G37440, LPERR10G00600, LPERR04G10210, LPERR07G19790, LPERR02G03840, PURA, LPERR04G10850, LPERR07G03440, LPERR11G14860, LPERR02G04800, LPERR06G03330, LPERR11G07940, LPERR04G07580, LPERR11G09240, LPERR02G27840, LPERR11G05710,
LPERR05G20150, LPERR04G24280, LPERR11G14100, LPERR08G03570, LPERR03G19130, LPERR07G11520, LPERR08G16710, LPERR11G02040, LPERR09G15680, LPERR08G12040, LPERR04G05690, LPERR05G11770, LPERR06G22580, LPERR04G24980, LPERR06G00950, LPERR02G16280, LPERR07G11120, LPERR03G27060, LPERR01G10050, LPERR12G06280, LPERR03G03260, LPERR08G17340, LPERR12G10210, LPERR07G00640, LPERR07G16710,
LPERR11G01350, LPERR08G17240, LPERR10G00810, LPERR04G07780, EPlLPEG00000001256, LPERR04G15210, LPERR05G09890, LPERR03G25100, LPERR08G00120, LPERR06G03150, LPERR01G09750, LPERR01G39200, LPERR12G05750, LPERR04G11980, LPERR07G06120, LPERR12G11000, LPERR07G13420, LPERR01G18610, LPERR02G06360, LPERR01G11470, LPERR06G15010, LPERR03G20370, LPERR11G08250, LPERR07G02330, LPERR02G19680,
LPERR02G19780, LPERR07G20850, LPERR01G14320, LPERR05G06620, LPERR10G13450, LPERR01G23660, LPERR02G01240, LPERR09G08210, LPERR03G26620, LPERR11G04560, LPERR08G18500, LPERR08G19420, LPERR08G19320, LPERR01G04560, LPERR05G20500, LPERR08G14820, LPERR03G34500, LPERR12G13860, LPERR09G05130, LPERR06G05220, LPERR04G07790, LPERR05G02310, LPERR01G17380, LPERR03G32570, LPERR03G25600,
LPERR01G29250, LPERR11G07890, LPERR07G14990, LPERR09G09930, LPERR01G06580, LPERR03G34360, LPERR08G13340, LPERR03G22210, LPERR05G23140, LPERR01G33640, LPERR04G10740, LPERR06G07560, LPERR12G10060, LPERR07G11430, LPERR01G22480, LPERR04G05670, LPERR08G07930, LPERR11G19090, LPERR09G09910, LPERR06G06300, LPERR05G19010, LPERR09G11510, LPERR01G38100, LPERR07G07470, LPERR08G07230,
LPERR02G16350, LPERR12G14840, LPERR07G05420, LPERR10G12980, LPERR01G23640, LPERR06G16470, LPERR01G12880, LPERR08G14050, LPERR01G04160, LPERR11G10590, LPERR11G13950, LPERR11G14210, LPERR08G14210, LPERR02G23670, LPERR05G13830, LPERR09G03070, LPERR07G19840, LPERR10G13560, LPERR12G07180, LPERR08G11040, LPERR05G16390, LPERR11G20430, LPERR03G30170, LPERR09G11960, LPERR02G19420,
LPERR01G17490, EPlLPEG00000001365, LPERR11G02480, LPERR01G39750, LPERR07G02840, LPERR06G18890, LPERR09G15130, LPERR12G15980, LPERR07G06160, LPERR08G20600, LPERR09G10610, LPERR09G16470, LPERR06G17320, LPERR11G08810, LPERR06G02020, LPERR04G24930, EPlLPEG00000001570, LPERR10G05780, LPERR01G12440, LPERR04G00870, LPERR05G23570, LPERR08G04550, LPERR08G01430, LPERR06G13320, LPERR04G10570,
LPERR11G04040, LPERR06G16330, LPERR06G18340, LPERR11G01850, LPERR07G07860, LPERR09G05950, LPERR02G10000, EPlLPEG00000000999, LPERR06G01720, LPERR07G17640, LPERR03G02780, LPERR12G15330, LPERR11G00680, LPERR07G02530, LPERR05G08660, LPERR02G11360, LPERR05G08820, LPERR05G03240, EPlLPEG00000001908, LPERR05G21840, LPERR06G02010, LPERR06G04530, LPERR09G01810, LPERR07G17770, LPERR02G14900,
LPERR12G15810, LPERR07G01140, LPERR12G16950, LPERR08G08800, LPERR01G14170, LPERR06G21100, LPERR12G16350, LPERR06G23320, LPERR07G22760, LPERR12G13700, LPERR07G12790, LPERR01G04310, LPERR08G08110, LPERR03G08280, LPERR08G18070, LPERR06G10660, LPERR01G31950, LPERR02G29900, LPERR05G00060, LPERR05G04830, LPERR01G04640, LPERR06G00170, LPERR05G17120, LPERR05G05400, LPERR08G02250,
LPERR11G16990, LPERR12G00970, LPERR02G02350, LPERR12G13500, LPERR05G21790, LPERR03G32060, LPERR02G24580, LPERR02G24240, LPERR06G22640, LPERR03G30750, LPERR12G04340, LPERR07G14770, LPERR01G05420, LPERR10G14920, LPERR03G17200, LPERR03G14410, LPERR02G19620, LPERR08G14350, LPERR04G17970, LPERR03G16570, LPERR12G14820, LPERR07G21080, LPERR05G12640, LPERR08G15110, LPERR03G28830,
LPERR08G02670, LPERR03G12120, LPERR01G01140, LPERR02G07900, LPERR09G08250, LPERR03G03050, LPERR05G18870, EPlLPEG00000001569, LPERR03G20590, LPERR06G17180, LPERR11G02440, LPERR12G07780, LPERR07G00540, LPERR09G14120, LPERR01G16130, LPERR07G21420, LPERR11G10930, LPERR04G07040, LPERR01G36740, LPERR06G02410, LPERR01G10690, LPERR02G05050, LPERR10G00790, LPERR04G12950, LPERR06G05790,
LPERR02G01270, LPERR07G18570, LPERR03G05650, LPERR07G12690, LPERR05G00300, LPERR05G10380, LPERR02G04090, LPERR04G01080, LPERR09G06660, LPERR01G04450, LPERR02G14030, LPERR02G16530, LPERR10G03170, LPERR10G11380, LPERR09G11160, LPERR11G12380, LPERR11G02850, LPERR01G10890, LPERR07G13810, EPlLPEG00000000611, LPERR07G12010, LPERR05G20350, LPERR05G15460, LPERR03G32070, LPERR07G06190,
LPERR10G07440, LPERR03G16860, LPERR09G06600, LPERR08G14300, LPERR07G24030, LPERR02G08540, LPERR11G12370, LPERR03G27290, LPERR06G21110, LPERR01G37020, LPERR03G29940, LPERR03G30140, LPERR02G18970, LPERR10G02060, LPERR08G03150, LPERR12G03190, LPERR08G17650, LPERR08G12820, LPERR03G34930, LPERR01G38350, LPERR02G02880, LPERR03G13280, LPERR02G27020, LPERR07G10170, LPERR09G14570,
LPERR04G01930, LPERR01G10090, LPERR01G18820, LPERR07G05740, LPERR01G21430, LPERR06G07290, LPERR09G02290, LPERR05G19730, LPERR03G34970, LPERR09G08680, LPERR01G22690, LPERR08G00770, LPERR01G37680, LPERR05G23470, LPERR07G14910, LPERR08G03280, LPERR01G23360, LPERR04G26120, LPERR04G22690, LPERR01G14570, LPERR02G29160, LPERR10G11400, LPERR05G17680, LPERR11G02320, LPERR02G01620,
LPERR04G26250, LPERR01G22790, LPERR12G14670, LPERR04G07020, LPERR02G10540, LPERR03G01490, LPERR07G12250, LPERR02G25130, LPERR11G07300, LPERR06G03410, EPlLPEG00000001727, LPERR09G05370, LPERR01G04270, LPERR07G19340, LPERR06G02200, LPERR05G12350, LPERR02G25040, LPERR01G15480, LPERR01G22060, LPERR07G22340, LPERR04G08320, LPERR09G14560, LPERR03G04760, LPERR08G03670, LPERR08G10870,
LPERR05G07750, LPERR02G18740, LPERR04G05660, LPERR03G07090, LPERR11G20200, LPERR01G07180, LPERR06G02930, LPERR02G29770, LPERR05G10370, LPERR02G19040, LPERR07G22010, LPERR02G31340, LPERR05G02300, LPERR09G11420, LPERR01G38380, LPERR05G03210, LPERR12G16260, LPERR08G06760, LPERR12G04010, LPERR02G11180, LPERR04G24510, LPERR12G06380, LPERR01G10260, LPERR01G37900, LPERR08G11490,
LPERR03G08950, LPERR04G23690, LPERR10G03400, LPERR08G07820, LPERR01G12750, LPERR10G14530, LPERR12G00520, LPERR08G17400, LPERR08G07560, LPERR02G10080, LPERR12G00510, LPERR01G19590, LPERR05G15840, LPERR12G09200, LPERR09G14460, LPERR01G36690, LPERR01G03860, LPERR10G06180, LPERR03G12790, LPERR06G16400, LPERR03G22330, LPERR07G17270, LPERR06G23850, LPERR08G18110, LPERR01G16810,
LPERR07G21180, LPERR05G08830, LPERR02G25370, LPERR03G04170, LPERR06G00550, LPERR05G13250, LPERR12G04540, LPERR06G16850, LPERR07G24200, LPERR01G07440, LPERR08G01960, LPERR04G22680, LPERR03G00480, LPERR08G04130, LPERR03G31040, LPERR08G05070, LPERR05G06440, LPERR05G18700, LPERR03G13850, LPERR05G11590, LPERR09G08870, LPERR12G14160, LPERR01G09590, LPERR02G06070, LPERR02G05130,
LPERR01G17940, LPERR03G14170, LPERR09G01980, LPERR02G18810, LPERR07G08950, LPERR11G06740, LPERR12G02780, LPERR09G10670, LPERR01G00650, LPERR04G25100, LPERR01G31850, LPERR07G09680, LPERR02G18400, LPERR06G19370, LPERR01G01310, LPERR07G22130, LPERR05G15320, LPERR04G22890, LPERR01G39640, LPERR06G09560, LPERR04G10830, LPERR01G00550, LPERR07G20540, LPERR07G20450, LPERR04G06130
